Isoleucine, leucine, valine biosynthesis in Lentilitoribacter Alg239-R112

Genome GCF_900537175.1 (Alphaproteobacteria); 11 of 11 orthologous groups present.

- IlvA, Threonine deaminase (COG1171; EC 4.3.1.19): G3W54_RS00470 (WP_162651198.1, 416 aa)
  L-threonine = 2-oxobutanoate + NH4(+)
- IlvB, Acetolactate synthase large subunit (COG0028; EC 2.2.1.6): G3W54_RS05755 (WP_162652154.1, 184 aa), G3W54_RS07815 (WP_197742802.1, 592 aa), G3W54_RS08295 (WP_162652609.1, 599 aa), G3W54_RS11295 (WP_162653143.1, 592 aa)
  2 pyruvate + H(+) = (2S)-2-acetolactate + CO2
- IlvH, Acetolactate synthase small subunit (COG0440; EC 2.2.1.6): G3W54_RS08300 (WP_162652610.1, 197 aa)
  2 pyruvate + H(+) = (2S)-2-acetolactate + CO2
- IlvC, Ketol-acid reductoisomerase (COG0059; EC 1.1.1.86): G3W54_RS08190 (WP_162652592.1, 339 aa)
  (1) (2R)-2,3-dihydroxy-3-methylbutanoate + NADP(+) = (2S)-2-acetolactate + NADPH + H(+). (2) (2R,3R)-2,3-dihydroxy-3-methylpentanoate + NADP(+) = (S)-2-ethyl-2-hydroxy-3-oxobutanoate + NADPH + H(+)
- IlvD, Dihydroxyacid dehydratase (COG0129; EC 4.2.1.9): G3W54_RS06855 (WP_162652346.1, 573 aa), G3W54_RS08975 (WP_162652727.1, 600 aa), G3W54_RS15365 (WP_162654150.1, 603 aa)
  (2R)-2,3-dihydroxy-3-methylbutanoate = 3-methyl-2-oxobutanoate + H2O
- LeuA, Isopropylmalate synthase (COG0119; EC 2.3.3.13): G3W54_RS07530 (WP_162652471.1, 538 aa), G3W54_RS08905 (WP_162652714.1, 569 aa), G3W54_RS12760 (WP_162653401.1, 291 aa)
  3-methyl-2-oxobutanoate + acetyl-CoA + H2O = (2S)-2-isopropylmalate + CoA + H(+)
- LeuC, 3-isopropylmalate dehydratase large subunit (COG0065; EC 4.2.1.33): G3W54_RS11915 (WP_162653249.1, 468 aa)
  (2R,3S)-3-isopropylmalate = (2S)-2-isopropylmalate
- LeuD, 3-isopropylmalate dehydratase small subunit (COG0066; EC 4.2.1.33): G3W54_RS17735 (WP_162654633.1, 201 aa)
  (2R,3S)-3-isopropylmalate = (2S)-2-isopropylmalate
- IlvE, Branched-chain amino acid aminotransferase (COG0115; EC 2.6.1.42): G3W54_RS08710 (WP_162652680.1, 291 aa), G3W54_RS12390 (WP_162653337.1, 329 aa), G3W54_RS15885 (WP_162654247.1, 284 aa)
  L-leucine + 2-oxoglutarate = 4-methyl-2-oxopentanoate + L-glutamate
- AspB, Alanine aminotransferase (COG0436; EC 2.6.1.2): G3W54_RS06690 (WP_174244215.1, 410 aa), G3W54_RS08680 (WP_162652674.1, 400 aa), G3W54_RS11165 (WP_162653666.1, 388 aa)
  L-alanine + 2-oxoglutarate = pyruvate + L-glutamate
- TyrB, Aromatic amino acid transferase (COG1448; EC 2.6.1.57): G3W54_RS18055 (WP_162654688.1, 409 aa)
  an aromatic L-alpha-amino acid + 2-oxoglutarate = an aromatic oxo-acid + L-glutamate
